# "misc > oxidases - copper, flavone etc;stress

Organism: Chlamydomonas reinhardtii
Source: MapMan bin assignment (MapMan 3, JGI v5.5)

"misc > oxidases - copper, flavone etc;stress > abiotic" (3):
CHLRE_07g331150v5 CHLRE_07g332100v5 CHLRE_16g677950v5

Parent bin: "misc
Child terms with annotated genes: "misc > oxidases - copper, flavone etc;stress > abiotic" (3)
